DTTP biosynthesis in Odoribacter splanchnicus DSM 20712

Class: Pyrimidine metabolism. Proteins placed by automatic annotation (unreviewed entries).

Member: thymidylate synthase (EC 2.1.1.45). Genes: thyA (Odosp_3539, F9ZBW1)
  dUMP + (6R)-5,10-methylene-5,6,7,8-tetrahydrofolate = 7,8-dihydrofolate + dTMP [RHEA:12104]
